Organism: Capsicum annuum
Source: MapMan bin assignment (PLAZA 5.0)

Genes assigned to this bin (2):
- CAN.G500.8
- CAN.G765.18

MapMan bin: Protein homeostasis > ubiquitin-proteasome system > 26S proteasome > 19S regulatory particle > non-ATPase components > regulatory component RPN2
Identifier: 19.2.5.2.2.2
Parent bin: Protein homeostasis > ubiquitin-proteasome system > 26S proteasome > 19S regulatory particle > non-ATPase components
